S-adenosyl-L-methionine biosynthesis in Bartonella bovis 91-4

Class: Amino-acid biosynthesis. Proteins placed by automatic annotation (unreviewed entries).

Other members. Genes: metK (BBbe_01290, N6URS9)
